EMBL GEMs Roseivivax isoporae LMG 25204: Membrane Lipid Metabolism
Organism: Roseivivax isoporae LMG 25204
59 reactions and 38 genes.
The model file names no subsystems; reactions are grouped by the subsystem or pathway that their identifiers have in BiGG, VMH, KEGG or MetaCyc, so a group may be only a fragment of its pathway.

1. Acyl-CoA dehydrogenase (butanoyl-CoA), EC 1.3.99.3
   Butanoyl-CoA + FAD <=> Crotonoyl-CoA + FADH2  (cytosol)
   Genes: WP_043765602.1 or WP_043766628.1 or WP_043768346.1 or WP_043768349.1 or WP_043773915.1

2. 3-hydroxyacyl-CoA dehydratase (3-hydroxybutanoyl-CoA), EC 4.2.1.55
   (S)-3-Hydroxybutanoyl-CoA <=> Crotonoyl-CoA + H2O  (cytosol)
   Genes: WP_043768204.1 or WP_043768339.1 or WP_043768548.1 or WP_043773205.1

3. Acyl-CoA dehydrogenase (hexanoyl-CoA), EC 1.3.99.3
   FAD + Hexanoyl-CoA (n-C6:0CoA) <=> FADH2 + Trans-Hex-2-enoyl-CoA  (cytosol)
   Genes: WP_043765602.1 or WP_043766628.1 or WP_043768346.1 or WP_043768349.1 or WP_043773915.1

4. 3-hydroxyacyl-CoA dehydratase (3-hydroxyhexanoyl-CoA), EC 4.2.1.74
   (S)-3-Hydroxyhexanoyl-CoA <=> H2O + Trans-Hex-2-enoyl-CoA  (cytosol)
   Genes: WP_043768204.1 or WP_043768548.1 or WP_043773205.1

5. Acyl-CoA dehydrogenase (octanoyl-CoA), EC 1.3.99.3
   FAD + Octanoyl-CoA (n-C8:0CoA) <=> FADH2 + Trans-Oct-2-enoyl-CoA  (cytosol)
   Genes: WP_043765602.1 or WP_043766628.1 or WP_043768346.1 or WP_043768349.1 or WP_043773915.1

6. 3-hydroxyacyl-CoA dehydratase (3-hydroxyoctanoyl-CoA), EC 4.2.1.74
   (S)-3-Hydroxyoctanoyl-CoA <=> H2O + Trans-Oct-2-enoyl-CoA  (cytosol)
   Genes: WP_043768204.1 or WP_043768548.1 or WP_043773205.1

7. Acyl-CoA dehydrogenase (dodecanoyl-CoA), EC 1.3.99.3
   Dodecanoyl-CoA (n-C12:0CoA) + FAD => Trans-Dodec-2-enoyl-CoA + FADH2  (cytosol)
   Genes: WP_043765602.1 or WP_043766628.1 or WP_043768346.1 or WP_043768349.1 or WP_043773915.1

8. 3-hydroxyacyl-CoA dehydratase (3-hydroxydodecanoyl-CoA), EC 4.2.1.74
   (S)-3-Hydroxydodecanoyl-CoA <=> Trans-Dodec-2-enoyl-CoA + H2O  (cytosol)
   Genes: WP_043768204.1 or WP_043768548.1 or WP_043773205.1

9. Acyl-CoA dehydrogenase (tetradecanoyl-CoA), EC 1.3.99.3
   FAD + Tetradecanoyl-CoA (n-C14:0CoA) <=> FADH2 + Trans-Tetradec-2-enoyl-CoA  (cytosol)
   Genes: WP_043765602.1 or WP_043766628.1 or WP_043768346.1 or WP_043768349.1 or WP_043773915.1

10. 3-cis-2-trans-enoyl-CoA isomerase, EC 5.3.3.8
   Tetradecenoyl-CoA (n-C14:1CoA) <=> Trans-Tetradec-2-enoyl-CoA  (cytosol)
   Genes: WP_043768204.1 or WP_043773205.1 or WP_051491710.1

11. 3-hydroxyacyl-CoA dehydratase (3-hydroxytetradecanoyl-CoA), EC 4.2.1.74
   (S)-3-Hydroxytetradecanoyl-CoA <=> H2O + Trans-Tetradec-2-enoyl-CoA  (cytosol)
   Genes: WP_043768204.1 or WP_043768548.1 or WP_043773205.1

12. Acyl-CoA dehydrogenase (octadecanoyl-CoA)
   FAD + Stearoyl-CoA (n-C18:0CoA) <=> FADH2 + Trans-Octadec-2-enoyl-CoA  (cytosol)
   Genes: WP_043765602.1 or WP_043766628.1 or WP_043768346.1 or WP_043768349.1 or WP_043773915.1

13. 3-cis-2-trans-enoyl-CoA isomerase, EC 5.3.3.8
   Octadecenoyl-CoA (n-C18:1CoA) <=> Trans-Octadec-2-enoyl-CoA  (cytosol)
   Genes: WP_043768204.1 or WP_043773205.1 or WP_051491710.1

14. 3-hydroxyacyl-CoA dehydratase (3-hydroxyoctadecanoyl-CoA), EC 4.2.1.134
   (S)-3-Hydroxyoctadecanoyl-CoA <=> H2O + Trans-Octadec-2-enoyl-CoA  (cytosol)
   Genes: WP_043768204.1 or WP_043773205.1

15. 3-cis-2-trans-enoyl-CoA isomerase, EC 5.3.3.8
   Hexadecenoyl-CoA (n-C16:1CoA) <=> Trans-Hexadec-2-enoyl-CoA  (cytosol)
   Genes: WP_043768204.1 or WP_043773205.1 or WP_051491710.1

16. Acyl-CoA dehydrogenase (hexadecanoyl-CoA), EC 1.3.99.3
   FAD + Palmitoyl-CoA (n-C16:0CoA) <=> FADH2 + Trans-Hexadec-2-enoyl-CoA  (cytosol)
   Genes: WP_043765602.1 or WP_043766628.1 or WP_043768346.1 or WP_043768349.1 or WP_043773915.1

17. 3-hydroxyacyl-CoA dehydratase (3-hydroxyhexadecanoyl-CoA), EC 4.2.1.74
   (S)-3-Hydroxyhexadecanoyl-CoA <=> H2O + Trans-Hexadec-2-enoyl-CoA  (cytosol)
   Genes: WP_043768204.1 or WP_043768548.1 or WP_043773205.1

18. Acetyl-CoA C-acetyltransferase, EC 2.3.1.9
   2 Acetyl-CoA <=> Acetoacetyl-CoA + CoA  (cytosol)
   Genes: WP_043766319.1 or WP_043766678.1 or WP_043768146.1 or WP_043768343.1 or WP_043770128.1 or WP_043773921.1

19. 3-hydroxyacyl-CoA dehydrogenase (acetoacetyl-CoA), EC 1.1.1.35
   Acetoacetyl-CoA + H+ + NADH <=> (S)-3-Hydroxybutanoyl-CoA + NAD+  (cytosol)
   Genes: WP_043765178.1 or WP_051491768.1

20. 3-hydroxyacyl-CoA dehydrogenase (acetoacetyl-CoA), EC 1.1.1.35
   (S)-3-Hydroxybutanoyl-CoA + NAD+ => Acetoacetyl-CoA + H+ + NADH  (cytosol)
   Genes: WP_043768339.1 or WP_043773434.1 or WP_051491710.1

21. 3-ketoacyl-CoA thiolase, EC 2.3.1.9
   Acetoacetyl-CoA + CoA => 2 Acetyl-CoA  (cytosol)
   Genes: WP_043772889.1

22. Acetyl-CoA C-acyltransferase (butanoyl-CoA) (r), EC 2.3.1.9
   Acetyl-CoA + Butanoyl-CoA <=> 3-Oxohexanoyl-CoA + CoA  (cytosol)
   Genes: WP_043766319.1 or WP_043770128.1 or WP_043773921.1

23. 3-hydroxyacyl-CoA dehydrogenase (3-oxohexanoyl-CoA), EC 1.1.1.35
   3-Oxohexanoyl-CoA + H+ + NADH <=> (S)-3-Hydroxyhexanoyl-CoA + NAD+  (cytosol)
   Genes: WP_043765178.1 or WP_051491768.1

24. 3-hydroxyacyl-CoA dehydrogenase (3-oxohexanoyl-CoA), EC 1.1.1.35
   (S)-3-Hydroxyhexanoyl-CoA + NAD+ => 3-Oxohexanoyl-CoA + H+ + NADH  (cytosol)
   Genes: WP_043773434.1 or WP_051491710.1

25. Acetyl-CoA C-acyltransferase (hexanoyl-CoA) (r), EC 2.3.1.9
   Acetyl-CoA + Hexanoyl-CoA (n-C6:0CoA) <=> 3-Oxooctanoyl-CoA + CoA  (cytosol)
   Genes: WP_043770128.1 or WP_043773921.1

26. 3-hydroxyacyl-CoA dehydrogenase (3-oxooctanoyl-CoA), EC 1.1.1.35
   3-Oxooctanoyl-CoA + H+ + NADH <=> (S)-3-Hydroxyoctanoyl-CoA + NAD+  (cytosol)
   Genes: WP_043765178.1 or WP_051491768.1

27. 3-hydroxyacyl-CoA dehydrogenase (3-oxooctanoyl-CoA), EC 1.1.1.35
   (S)-3-Hydroxyoctanoyl-CoA + NAD+ => 3-Oxooctanoyl-CoA + H+ + NADH  (cytosol)
   Genes: WP_043773434.1 or WP_051491710.1

28. Acetyl-CoA C-acyltransferase (octanoyl-CoA) (r), EC 2.3.1.9
   Acetyl-CoA + Octanoyl-CoA (n-C8:0CoA) <=> 3-Oxodecanoyl-CoA + CoA  (cytosol)
   Genes: WP_043770128.1 or WP_043773921.1

29. 3-hydroxyacyl-CoA dehydrogenase (3-oxodecanoyl-CoA), EC 1.1.1.35
   3-Oxodecanoyl-CoA + H+ + NADH <=> (S)-3-Hydroxydecanoyl-CoA + NAD+  (cytosol)
   Genes: WP_043765178.1 or WP_051491768.1

30. 3-hydroxyacyl-CoA dehydratase (3-hydroxydecanoyl-CoA), EC 4.2.1.74
   (S)-3-Hydroxydecanoyl-CoA <=> Trans-Dec-2-enoyl-CoA + H2O  (cytosol)
   Genes: WP_043768204.1 or WP_043768548.1 or WP_043773205.1

31. Acyl-CoA dehydrogenase (decanoyl-CoA), EC 1.3.99.3
   Decanoyl-CoA (n-C10:0CoA) + FAD <=> Trans-Dec-2-enoyl-CoA + FADH2  (cytosol)
   Genes: WP_043765602.1 or WP_043766628.1 or WP_043768346.1 or WP_043768349.1 or WP_043773915.1

32. 3-hydroxyacyl-CoA dehydrogenase (3-oxodecanoyl-CoA), EC 1.1.1.35
   (S)-3-Hydroxydecanoyl-CoA + NAD+ => 3-Oxodecanoyl-CoA + H+ + NADH  (cytosol)
   Genes: WP_043773434.1 or WP_051491710.1

33. Acetyl-CoA C-acyltransferase (dodecanoyl-CoA) (r), EC 2.3.1.9
   Acetyl-CoA + Dodecanoyl-CoA (n-C12:0CoA) <=> 3-Oxotetradecanoyl-CoA + CoA  (cytosol)
   Genes: WP_043770128.1 or WP_043773921.1

34. 3-hydroxyacyl-CoA dehydrogenase (3-oxotetradecanoyl-CoA), EC 1.1.1.35
   3-Oxotetradecanoyl-CoA + H+ + NADH <=> (S)-3-Hydroxytetradecanoyl-CoA + NAD+  (cytosol)
   Genes: WP_043765178.1 or WP_051491768.1

35. 3-hydroxyacyl-CoA dehydrogenase (3-oxotetradecanoyl-CoA), EC 1.1.1.35
   (S)-3-Hydroxytetradecanoyl-CoA + NAD+ => 3-Oxotetradecanoyl-CoA + H+ + NADH  (cytosol)
   Genes: WP_043773434.1 or WP_051491710.1

36. Acetyl-CoA C-acyltransferase (tetradecanoyl-CoA) (r), EC 2.3.1.9
   Acetyl-CoA + Tetradecanoyl-CoA (n-C14:0CoA) <=> 3-Oxohexadecanoyl-CoA + CoA  (cytosol)
   Genes: WP_043770128.1 or WP_043773921.1

37. 3-hydroxyacyl-CoA dehydrogenase (3-oxohexadecanoyl-CoA), EC 1.1.1.35
   3-Oxohexadecanoyl-CoA + H+ + NADH <=> (S)-3-Hydroxyhexadecanoyl-CoA + NAD+  (cytosol)
   Genes: WP_043765178.1 or WP_051491768.1

38. 3-hydroxyacyl-CoA dehydrogenase (3-oxohexadecanoyl-CoA), EC 1.1.1.35
   (S)-3-Hydroxyhexadecanoyl-CoA + NAD+ => 3-Oxohexadecanoyl-CoA + H+ + NADH  (cytosol)
   Genes: WP_043773434.1 or WP_051491710.1

39. Acetyl-CoA acyltransferase (hexadecanoyl-CoA), (r)
   3-Oxooctadecanoyl-CoA + CoA <=> Acetyl-CoA + Palmitoyl-CoA (n-C16:0CoA)  (cytosol)
   Genes: WP_043770128.1 or WP_043773921.1

40. Acetyl-CoA carboxylase, EC 6.4.1.2
   Acetyl-CoA + ATP + Bicarbonate => ADP + H+ + Malonyl-CoA + Phosphate  (cytosol)
   Genes: WP_043766238.1 and WP_043772968.1 and WP_043773827.1 and WP_043773829.1

41. Malonyl-CoA-ACP transacylase, EC 2.3.1.86
   Acyl carrier protein + Malonyl-CoA <=> CoA + Malonyl-[acyl-carrier protein]  (cytosol)
   Genes: WP_043765674.1 or (WP_043765674.1 and WP_043765677.1)

42. Fatty acid biosynthesis (n-C12:0)
   Acetoacetyl-ACP + 14 H+ + 4 Malonyl-[acyl-carrier protein] + 10 NADPH => 4 Acyl carrier protein + 4 CO2 + Dodecanoyl-ACP (n-C12:0ACP) + 5 H2O + 10 NADP+  (cytosol)
   Genes: (WP_043765676.1 and WP_043765817.1 and WP_043769388.1 and WP_043773978.1) or (WP_043765676.1 and WP_043765817.1 and WP_043771916.1 and WP_043773978.1) or (WP_043765676.1 and WP_043769388.1 and WP_043771917.1 and WP_043773978.1) or (WP_043765676.1 and WP_043771916.1 and WP_043771917.1 and WP_043773978.1)

43. Acetyl-CoA ACP transacylase, EC 2.3.1.86
   Acyl carrier protein + Acetyl-CoA <=> Acetyl-ACP + CoA  (cytosol)
   Genes: WP_043765612.1 or WP_043769388.1 or WP_043771916.1 or (WP_043765612.1 and WP_043765677.1)

44. Beta-ketoacyl-ACP synthase, EC 2.3.1.86
   Acetyl-ACP + H+ + Malonyl-[acyl-carrier protein] => Acyl carrier protein + Acetoacetyl-ACP + CO2  (cytosol)
   Genes: WP_043765612.1 or WP_043768224.1 or WP_043769388.1 or WP_043771916.1 or (WP_043765612.1 and WP_043768224.1)

45. Fatty acid biosynthesis (n-C14:0)
   Acetoacetyl-ACP + 17 H+ + 5 Malonyl-[acyl-carrier protein] + 12 NADPH => 5 Acyl carrier protein + 5 CO2 + 6 H2O + Myristoyl-ACP (n-C14:0ACP) + 12 NADP+  (cytosol)
   Genes: (WP_043765676.1 and WP_043765817.1 and WP_043769388.1 and WP_043773978.1) or (WP_043765676.1 and WP_043765817.1 and WP_043771916.1 and WP_043773978.1) or (WP_043765676.1 and WP_043769388.1 and WP_043771917.1 and WP_043773978.1) or (WP_043765676.1 and WP_043771916.1 and WP_043771917.1 and WP_043773978.1)

46. Fatty acid biosynthesis (n-C14:1)
   Acetoacetyl-ACP + 16 H+ + 5 Malonyl-[acyl-carrier protein] + 11 NADPH => 5 Acyl carrier protein + 5 CO2 + 6 H2O + 11 NADP+ + Cis-tetradec-7-enoyl-[acyl-carrier protein] (n-C14:1)  (cytosol)
   Genes: WP_043765676.1 and WP_043765817.1 and WP_043771916.1 and WP_043771917.1 and WP_043773978.1

47. Fatty acid biosynthesis (n-C16:0)
   Acetoacetyl-ACP + 20 H+ + 6 Malonyl-[acyl-carrier protein] + 14 NADPH => 6 Acyl carrier protein + 6 CO2 + 7 H2O + 14 NADP+ + Palmitoyl-ACP (n-C16:0ACP)  (cytosol)
   Genes: (WP_043765676.1 and WP_043765817.1 and WP_043769388.1 and WP_043773978.1) or (WP_043765676.1 and WP_043765817.1 and WP_043771916.1 and WP_043773978.1) or (WP_043765676.1 and WP_043769388.1 and WP_043771917.1 and WP_043773978.1) or (WP_043765676.1 and WP_043771916.1 and WP_043771917.1 and WP_043773978.1)

48. Fatty acid biosynthesis (n-C16:1)
   Acetoacetyl-ACP + 19 H+ + 6 Malonyl-[acyl-carrier protein] + 13 NADPH => 6 Acyl carrier protein + 6 CO2 + 7 H2O + Cis-hexadec-9-enoyl-[acyl-carrier protein] (n-C16:1) + 13 NADP+  (cytosol)
   Genes: WP_043765676.1 and WP_043765817.1 and WP_043771916.1 and WP_043771917.1 and WP_043773978.1

49. Fatty acid biosynthesis (n-C18:1)
   Acetoacetyl-ACP + 22 H+ + 7 Malonyl-[acyl-carrier protein] + 15 NADPH => 7 Acyl carrier protein + 7 CO2 + 8 H2O + 15 NADP+ + Cis-octadec-11-enoyl-[acyl-carrier protein] (n-C18:1)  (cytosol)
   Genes: WP_043765676.1 and WP_043765817.1 and WP_043769388.1 and WP_043771916.1 and WP_043771917.1 and WP_043773978.1

50. 3-hydroxy-myristoyl-ACP synthesis
   Dodecanoyl-ACP (n-C12:0ACP) + 2 H+ + Malonyl-[acyl-carrier protein] + NADPH => (R)-3-Hydroxytetradecanoyl-[acyl-carrier protein] + Acyl carrier protein + CO2 + NADP+  (cytosol)
   Genes: (WP_043765676.1 and WP_043769388.1) or (WP_043765676.1 and WP_043771916.1) or (WP_043765064.1 and WP_043765612.1 and WP_043768224.1) or (WP_043765612.1 and WP_043766314.1 and WP_043768224.1) or (WP_043765612.1 and WP_043768155.1 and WP_043768224.1)

51. Beta-ketoacyl-ACP synthase (2), EC 2.3.1.180
   Acetyl-CoA + H+ + Malonyl-[acyl-carrier protein] => Acetoacetyl-ACP + CO2 + CoA  (cytosol)
   Genes: WP_043765612.1 or WP_043769388.1 or (WP_043765612.1 and WP_043768224.1)

52. Malonyl-ACP decarboxylase, EC 4.1.1.87
   H+ + Malonyl-[acyl-carrier protein] => Acetyl-ACP + CO2  (cytosol)
   Genes: WP_043765612.1 or WP_043768224.1 or WP_043769388.1 or WP_043771916.1

53. Acetyl-CoA C-acyltransferase (decanoyl-CoA) (r), EC 2.3.1.9
   3-Oxododecanoyl-CoA + CoA => Acetyl-CoA + Decanoyl-CoA (n-C10:0CoA)  (cytosol)
   Genes: WP_043770128.1 or WP_043773921.1

54. CDP-Diacylglycerol pyrophostatase (Ecoli)
   H2O + 0.02 CDPdiacylglycerol (E coli) => CMP + 2 H+ + 0.02 Phosphatidate (E.coli)  (cytosol)

55. CDP-Diacylglycerol synthetase (Ecoli)
   CTP + H+ + 0.02 Phosphatidate (E.coli) <=> Diphosphate + 0.02 CDPdiacylglycerol (E coli)  (cytosol)
   Genes: WP_043765807.1

56. 3-hydroxyacyl-CoA dehydrogenase (3-oxododecanoyl-CoA), EC 1.1.1.35
   3-Oxododecanoyl-CoA + H+ + NADH <=> (S)-3-Hydroxydodecanoyl-CoA + NAD+  (cytosol)
   Genes: WP_043765178.1 or WP_051491768.1

57. 3-hydroxyacyl-CoA dehydrogenase (3-oxododecanoyl-CoA), EC 1.1.1.35
   (S)-3-Hydroxydodecanoyl-CoA + NAD+ => 3-Oxododecanoyl-CoA + H+ + NADH  (cytosol)
   Genes: WP_043773434.1 or WP_051491710.1

58. 3-hydroxyacyl-CoA dehydrogenase (3-oxooctadecanoyl-CoA), peroxisomal, EC 1.1.1.35
   3-Oxooctadecanoyl-CoA + H+ + NADH <=> (S)-3-Hydroxyoctadecanoyl-CoA + NAD+  (cytosol)
   Genes: WP_043765178.1 or WP_051491768.1

59. 3-hydroxyacyl-CoA dehydrogenase (3-oxooctadecanoyl-CoA), EC 1.1.1.35
   (S)-3-Hydroxyoctadecanoyl-CoA + NAD+ => 3-Oxooctadecanoyl-CoA + H+ + NADH  (cytosol)
   Genes: WP_051491710.1

Genes: WP_043766319.1, WP_043766678.1, WP_043768146.1, WP_043768343.1, WP_043770128.1, WP_043773921.1, WP_043766238.1, WP_043772968.1, WP_043773827.1, WP_043773829.1, WP_043765602.1, WP_043766628.1, WP_043768346.1, WP_043768349.1, WP_043773915.1, WP_043765612.1, WP_043769388.1, WP_043771916.1, WP_043765677.1, WP_043765676.1, WP_043765817.1, WP_043773978.1, WP_043771917.1, WP_043768204.1, WP_043773205.1, WP_051491710.1, WP_043765807.1, WP_043768339.1, WP_043768548.1, WP_043765178.1, WP_051491768.1, WP_043773434.1, WP_043768224.1, WP_043765064.1, WP_043766314.1, WP_043768155.1, WP_043772889.1, WP_043765674.1